Glutathione biosynthesis in Arenimonas oryziterrae DSM 21050 = YC6267

Class: Sulfur metabolism. Proteins placed by automatic annotation (unreviewed entries).

Sub-pathway: glutathione from L-cysteine and L-glutamate
Step 2 of 2: glutathione synthase (EC 6.3.2.3). Genes: gshB (N789_09080, A0A091AVY2)
  gamma-L-glutamyl-L-cysteine + glycine + ATP = glutathione + ADP + phosphate + H(+) [RHEA:13557]
